RNA processing > ribonuclease activities > endoribonuclease (RNase Z)
Digitaria exilis, MapMan bin assignment (PLAZA 5.0)

Identifier: 16.6.1
Parent bin: RNA processing > ribonuclease activities

Genes assigned to this bin (9):
- Dexi1B01G0008280
- Dexi1B01G0008810
- Dexi5B01G0000670
- Dexi2B01G0019840
- Dexi1A01G0009100
- Dexi5A01G0000690
- Dexi1B01G0010790
- Dexi2A01G0021210
- Dexi1A01G0011400
